7-cyano-7-deazaguanine biosynthesis in Fervidobacterium gondwanense DSM 13020

Class: Purine metabolism. Proteins placed by automatic annotation (unreviewed entries).

Member: 6-carboxytetrahydropterin synthase (EC 4.1.2.50). Genes: SAMN02745226_00238 (A0A1M7RVM9)
  7,8-dihydroneopterin 3'-triphosphate + H2O = 6-carboxy-5,6,7,8-tetrahydropterin + triphosphate + acetaldehyde + 2 H(+) [RHEA:27966]
